Methylerythritol phosphate pathway

Organism: Avena sativa
Source: Plant Reactome R-ASA-1119464; GO: isopentenyl diphosphate biosynthetic process, methylerythritol phosphate pathway (GO:0019288)

Inferred computationally, by protein orthology, from the curated rice pathway; names of forms and residue numbers follow that pathway's proteins.

Part of: Cofactor biosyntheses

Steps, following the curated links (steps without a link are placed after those that make their inputs):

(1) 1-deoxy-D-xylulose-5-phosphate synthase
Inputs: GA3P + PYR
Outputs: 1-deoxy-D-xylulose 5-phosphate + CO2
Location: plastid stroma
Catalysed by: 1-deoxy-D-xylulose-5-phosphate synthase, 1-deoxy-D-xylulose-5-phosphate synthase activity (EC 2.2.1.7)
Where:
  GA3P = D-glyceraldehyde 3-phosphate(2-)
  PYR = pyruvate
  1-deoxy-D-xylulose-5-phosphate synthase = any of Homologues of transketolase (LOC_OS05G33840.1), Homologues of transketolase (LOC_OS07G09190.1)
  Homologues of transketolase (LOC_OS05G33840.1) = any of AVESA.00001b.r3.1Cg0001863, AVESA.00001b.r3.1Dg0001147, AVESA.00001b.r3.1Ag0001147
  Homologues of transketolase (LOC_OS07G09190.1) = any of AVESA.00001b.r3.2Ag0000495, AVESA.00001b.r3.2Cg0000957, AVESA.00001b.r3.2Dg0003103

(2) 2-C-methyl-D-erythritol-4-phosphate+NADP+->1-deoxy-D-xylulose 5-phosphate+NADPH
Inputs: 1-deoxy-D-xylulose 5-phosphate + NADPH
Outputs: 2-C-methyl-D-erythritol-4-phosphate + NADP+
Location: plastid stroma
Catalysed by: Homologues of 1-deoxy-D-xylulose 5-phosphate reductoisomerase (LOC_OS01G01710.1), 1-deoxy-D-xylulose-5-phosphate reductoisomerase activity (EC 1.1.1.267)
Where:
  2-C-methyl-D-erythritol-4-phosphate = 2-C-methyl-D-erythritol 4-(dihydrogen phosphate)
  Homologues of 1-deoxy-D-xylulose 5-phosphate reductoisomerase (LOC_OS01G01710.1) = any of AVESA.00001b.r3.3Ag0000399, AVESA.00001b.r3.3Cg0000338, AVESA.00001b.r3.1Cg0000137
Follows, from another pathway: 1-deoxy-D-xylulose-5-phosphate synthase (in Pyridoxal 5'-phosphate biosynthesis)
Next: step 3

(3) 2-C-methyl-D-erythritol 4-phosphate cytidylyltransferase
Inputs: 2-C-methyl-D-erythritol-4-phosphate + CTP
Outputs: 4-(cytidine 5'-diphospho)-2-C-methyl-D-erythritol + PPi
Location: plastid stroma
Catalysed by: Homologues of 2-C-methyl-D-erythritol 4-phosphate cytidylyltransferase (LOC_OS01G66360.1), 2-C-methyl-D-erythritol 4-phosphate cytidylyltransferase activity (EC 2.7.7.60)
Where:
  4-(cytidine 5'-diphospho)-2-C-methyl-D-erythritol = 4-CDP-2-C-methyl-D-erythritol
  Homologues of 2-C-methyl-D-erythritol 4-phosphate cytidylyltransferase (LOC_OS01G66360.1) = any of AVESA.00001b.r3.4Ag0003231, AVESA.00001b.r3.3Cg0003084
Next: step 4

(4) 4-(cytidine 5'-diphospho)-2-C-methyl-D-erythritol kinase
Inputs: 4-(cytidine 5'-diphospho)-2-C-methyl-D-erythritol + ATP
Outputs: 2-phospho-4-(cytidine 5'-diphospho)-2-C-methyl-D-erythritol + ADP
Location: plastid stroma
Catalysed by: Homologues of GHMP kinases ATP-binding protein (LOC_OS01G58790.1), 4-(cytidine 5'-diphospho)-2-C-methyl-D-erythritol kinase activity (EC 2.7.1.148)
Where:
  2-phospho-4-(cytidine 5'-diphospho)-2-C-methyl-D-erythritol = 4-CDP-2-C-methyl-D-erythritol 2-phosphate
  Homologues of GHMP kinases ATP-binding protein (LOC_OS01G58790.1) = any of AVESA.00001b.r3.4Ag0002849, AVESA.00001b.r3.3Cg0002694, AVESA.00001b.r3.3Dg0001974
Next: step 5

(5) 2-C-methyl-D-erythritol 2,4-cyclodiphosphate synthase
Inputs: 2-phospho-4-(cytidine 5'-diphospho)-2-C-methyl-D-erythritol
Outputs: 2-C-methyl-D-erythritol-2,4-cyclodiphosphate + cytidine 5'-monophosphate
Location: plastid stroma
Catalysed by: 2-C-methyl-D-erythritol 2,4-cyclodiphosphate synthase., 2-C-methyl-D-erythritol 2,4-cyclodiphosphate synthase activity (EC 4.6.1.12)
Where:
  2-C-methyl-D-erythritol-2,4-cyclodiphosphate = 2-C-methyl-D-erythritol 2,4-cyclic diphosphate
  2-C-methyl-D-erythritol 2,4-cyclodiphosphate synthase. = any of Homologues of 2-C-methyl-D-erythritol 2,4-cyclodiphosphate synthase (LOC_OS02G45660.1), Homologues of eukaryotic aspartyl protease domain containing protein (LOC_OS07G40260.1)
  Homologues of 2-C-methyl-D-erythritol 2,4-cyclodiphosphate synthase (LOC_OS02G45660.1) = any of AVESA.00001b.r3.6Ag0001184, AVESA.00001b.r3.6Dg0000868
  Homologues of eukaryotic aspartyl protease domain containing protein (LOC_OS07G40260.1) = any of AVESA.00001b.r3.2Dg0002374, AVESA.00001b.r3.6Ag0002375, AVESA.00001b.r3.2Cg0000387
Next: step 6

(6) 1-hydroxy-2-methyl-2-(E)-butenyl 4-diphosphate+H2O+a protein disulfide->2-C-methyl-D-erythritol-2,4-cyclodiphosphate+a protein dithiol
Inputs: 2-C-methyl-D-erythritol-2,4-cyclodiphosphate + a protein dithiol
Outputs: 1-hydroxy-2-methyl-2-(E)-butenyl 4-diphosphate + a protein disulfide + H2O
Location: plastid stroma
Catalysed by: Homologues of hydroxymethylbutenyl 4-diphosphate synthase (LOC_OS02G39160.1), oxidoreductase activity, acting on CH or CH2 groups, disulfide as acceptor (EC 1.17.4)
Where:
  a protein dithiol = protein dithiol
  1-hydroxy-2-methyl-2-(E)-butenyl 4-diphosphate = (2E)-4-hydroxy-3-methylbut-2-en-1-yl diphosphate
  a protein disulfide = protein disulfide
  Homologues of hydroxymethylbutenyl 4-diphosphate synthase (LOC_OS02G39160.1) = any of AVESA.00001b.r3.6Ag0001482, AVESA.00001b.r3.6Dg0001171, AVESA.00001b.r3.6Cg0003491

(7) 1-hydroxy-2-methyl-2-(E)-butenyl 4-diphosphate+NAD(P)H+H+->delta3-isopentenyl-PP+NAD(P)++H2O
Inputs: 1-hydroxy-2-methyl-2-(E)-butenyl 4-diphosphate + NAD(P)H + H+
Outputs: IPPP + H2O + NAD(P)+
Location: plastid stroma
Catalysed by: Homologues of 4-hydroxy-3-methylbut-2-enyl diphosphate reductase (LOC_OS03G52170.1), 4-hydroxy-3-methylbut-2-enyl diphosphate reductase activity (EC 1.17.7.4)
Where:
  NAD(P)H = any of NADH, NADPH
  IPPP = isopentenyl diphosphate(3-)
  NAD(P)+ = any of NAD+, NADP+
  Homologues of 4-hydroxy-3-methylbut-2-enyl diphosphate reductase (LOC_OS03G52170.1) = any of AVESA.00001b.r3.7Cg0000883, AVESA.00001b.r3.4Ag0001399, AVESA.00001b.r3.4Dg0001741
Next: step 8
Leads on, in another pathway, to: isopentenyl-diphosphate delta-isomerase (in Mevalonate pathway)

(8) Isopentenyl-diphosphate delta-isomerase
Inputs: IPPP
Outputs: DMAPP
Location: plastid stroma
Where:
  DMAPP = prenyl diphosphate
Follows, from another pathway: diphosphomevalonate decarboxylase (in Mevalonate pathway)

(9) 1-hydroxy-2-methyl-2-(E)-butenyl 4-diphosphate+NAD(P)H+H+->dimethylallyl-PP+NAD(P)++H2O
Inputs: 1-hydroxy-2-methyl-2-(E)-butenyl 4-diphosphate + NAD(P)H + H+
Outputs: DMAPP + NAD(P)+ + H2O
Location: plastid stroma
Catalysed by: Homologues of 4-hydroxy-3-methylbut-2-enyl diphosphate reductase (LOC_OS03G52170.1), 4-hydroxy-3-methylbut-2-enyl diphosphate reductase activity (EC 1.17.7.4)

Genes (25): AVESA.00001b.r3.1Ag0001147, AVESA.00001b.r3.1Cg0000137, AVESA.00001b.r3.1Cg0001863, AVESA.00001b.r3.1Dg0001147, AVESA.00001b.r3.2Ag0000495, AVESA.00001b.r3.2Cg0000387, AVESA.00001b.r3.2Cg0000957, AVESA.00001b.r3.2Dg0002374, AVESA.00001b.r3.2Dg0003103, AVESA.00001b.r3.3Ag0000399, AVESA.00001b.r3.3Cg0000338, AVESA.00001b.r3.3Cg0002694, AVESA.00001b.r3.3Cg0003084, AVESA.00001b.r3.3Dg0001974, AVESA.00001b.r3.4Ag0001399, AVESA.00001b.r3.4Ag0002849, AVESA.00001b.r3.4Ag0003231, AVESA.00001b.r3.4Dg0001741, AVESA.00001b.r3.6Ag0001184, AVESA.00001b.r3.6Ag0001482, AVESA.00001b.r3.6Ag0002375, AVESA.00001b.r3.6Cg0003491, AVESA.00001b.r3.6Dg0000868, AVESA.00001b.r3.6Dg0001171, AVESA.00001b.r3.7Cg0000883